Pathway: Cobalamin transport and metabolism - Ruegeria pomeroyi
KEGG pathway sil04980
Organism: Ruegeria pomeroyi (Prokaryotes > Bacteria > Alphaproteobacteria > Ruegeria)
Derived from the reference map by orthology, which does not show that the pathway is active here.
Class: Organismal Systems > Digestive system

Interactions and regulation (reference wiring, genes placed by orthology):
- Key: -> activation, -| inhibition, => induced expression, =| repressed expression, --- binding, -+- dissociation, ..> indirect effect, -/- lost interaction, ... state change.
- SPO0722 [MMAB] -> Cob(II)alamin (binding/association)
- Cobamide coenzyme -> SPO1105 [MUT]
- Cobamide coenzyme --- SPO0973 [MMAA]
- SPO0973 [MMAA] --- SPO1105 [MUT]

Genes:
- SPO0722: ATP:cob(I)alamin adenosyltransferase, putative [K00798; EC 2.5.1.17]
- SPO0973: LAO/AO transport system ATPase [K07588; EC 3.6.5.-]
- SPO1105: methylmalonyl-CoA mutase [K01847; EC 5.4.99.2]
- SPO1863: pterin-binding enzyme domain protein [K00548; EC 2.1.1.13]
- SPO1884: homocysteine S-methyltransferase family protein [K00548; EC 2.1.1.13]
